Organism: Puniceibacterium sediminis. Proteins placed by automatic annotation (unreviewed entries).

Sub-pathway: D-glyceraldehyde 3-phosphate and glycerone phosphate from D-glucose
Step 2 of 4: glucose-6-phosphate isomerase (EC 5.3.1.9). Genes: pgi (SAMN06265370_104116, A0A238W3X4)
  alpha-D-glucose 6-phosphate = beta-D-fructose 6-phosphate [RHEA:11816]

Sub-pathway: D-glyceraldehyde 3-phosphate from glycerone phosphate
Step 1 of 1: triose-phosphate isomerase (EC 5.3.1.1). Genes: tpiA (SAMN06265370_101529, A0A238V2L9)
  D-glyceraldehyde 3-phosphate = dihydroxyacetone phosphate [RHEA:18585]

Sub-pathway: pyruvate from D-glyceraldehyde 3-phosphate
Step 2 of 5: phosphoglycerate kinase (EC 2.7.2.3). Genes: pgk (SAMN06265370_11267, A0A238XNB1)
  (2R)-3-phosphoglycerate + ATP = (2R)-3-phospho-glyceroyl phosphate + ADP [RHEA:14801]
Step 3 of 5: phosphoglycerate mutase (2,3-diphosphoglycerate-dependent) (EC 5.4.2.11); phosphoglycerate mutase (2,3-diphosphoglycerate-independent) (EC 5.4.2.12). Genes: gpmI (SAMN06265370_10277, A0A238VFJ8)
  (2R)-2-phosphoglycerate = (2R)-3-phosphoglycerate [RHEA:15901]
Step 4 of 5: phosphopyruvate hydratase (EC 4.2.1.11). Genes: eno (SAMN06265370_104128, A0A238W409)
  (2R)-2-phosphoglycerate = phosphoenolpyruvate + H2O [RHEA:10164]
Step 5 of 5: pyruvate kinase (EC 2.7.1.40). Genes: SAMN06265370_10144 (A0A238UU84)
  pyruvate + ATP = phosphoenolpyruvate + ADP + H(+) [RHEA:18157]

Not placed at a step:
Other members. Genes: SAMN06265370_11781 (A0A238YJW3)

Pathway: glycolysis (carbohydrate degradation) in Puniceibacterium sediminis.
